Disease: metatropic dysplasia
Species: Mus musculus
Database: Rat Genome Database disease ontology annotations
Description: A spondyloepimetaphyseal dysplasia characterized by short limbs with limitation and enlargement of joints, usually severe and progressive kyphoscoliosis, severe platyspondyly, and severe metaphyseal enlargement that has material basis in heterozygous mutation in the TRPV4 gene on chromosome 12q24.11.
Identifier: DOID:0111514
Synonyms: metatrophic dysplasia; metatropic dwarfism; metatropic dysplasia 1; metatropic dysplasia type 1
Parent terms: is a autosomal dominant disease; is a spondyloepimetaphyseal dysplasia; is a Dwarfism
Evidence codes: ISO sequence orthology

Genes annotated directly (1):
- Trpv4 (transient receptor potential cation channel, subfamily V, member 4): ISO from OMIM; ISO from ClinVar PMID:19232556; ISO from CTD PMID:20425821
